Glycine biosynthesis in Trinickia dabaoshanensis

Class: Amino-acid biosynthesis. Proteins placed by automatic annotation (unreviewed entries).

Sub-pathway: glycine from L-serine
Step 1 of 1: glycine hydroxymethyltransferase (EC 2.1.2.1). Genes: glyA (C0Z18_23555, A0A2N7VHA5), glyA (C0Z18_05430, A0A2N7VXU7)
  (6R)-5,10-methylene-5,6,7,8-tetrahydrofolate + glycine + H2O = (6S)-5,6,7,8-tetrahydrofolate + L-serine [RHEA:15481]
